UDP-alpha-D-glucuronate biosynthesis in Roseinatronobacter ekhonensis

Class: Nucleotide-sugar biosynthesis. Proteins placed by automatic annotation (unreviewed entries).

Sub-pathway: UDP-alpha-D-glucuronate from UDP-alpha-D-glucose
Step 1 of 1: UDP-glucose 6-dehydrogenase (EC 1.1.1.22). Genes: ugd_1 (ROE7235_01721, A0A3B0M9B2)
  UDP-alpha-D-glucose + 2 NAD(+) + H2O = UDP-alpha-D-glucuronate + 2 NADH + 3 H(+) [RHEA:23596]
